A KEGG organism pathway
Organism: Streptococcus pluranimalium (Prokaryotes > Bacteria > Bacilli > Streptococcus)
Genes are placed on KEGG's reference pathway by orthology. The organism may not use every step.

[Reactions]
* 5-Oxopentanoate <=> Glutarate. 5-Oxopentanoate + NAD+ + H2O <=> Glutarate + NADH + H+ (R02401, EC 1.2.1.20). Catalysed by succinate-semialdehyde dehydrogenase / glutarate-semialdehyde dehydrogenase: C0J00_02700.
* Enzyme N6-(dihydrolipoyl)lysine => Enzyme N6-(lipoyl)lysine. Enzyme N6-(dihydrolipoyl)lysine + NAD+ <=> Enzyme N6-(lipoyl)lysine + NADH + H+ (R07618, EC 1.8.1.4). Catalysed by dihydrolipoyl dehydrogenase: lpdA (C0J00_09590).

Name of this pathway: Lysine degradation - Streptococcus pluranimalium
KEGG pathway splr00310
Class: Metabolism > Amino acid metabolism
